MapMan bin: RNA biosynthesis > RNA polymerase III-dependent transcription > TFIIIc transcription factor complex > TFC4/Tau131 component
Species: Galdieria sulphuraria
Database: MapMan bin assignment (Mercator4 X4, Ensembl Plants 39)
Identifier: 15.4.4.4
Parent bin: RNA biosynthesis > RNA polymerase III-dependent transcription > TFIIIc transcription factor complex

Genes assigned to this bin (1):
- Gasu_56230 (RNA polymerase III transcription factor TFIIIC-like protein)
